A KEGG organism pathway
Organism: Mustela nigripes (black-footed ferret) (Eukaryotes > Animals > Mammals > Carnivora)
Derived from the reference map by orthology, which does not show that the pathway is active here.

[Interactions and regulation (reference wiring, genes placed by orthology)]
  Acetylcholine activates CHRM1 group (CHRM1, CHRM2, CHRM3, CHRM5, 132008205 [CHRM4], 132008379 [CHRM4]).
  L-Adrenaline/L-Noradrenaline activates ADRA1A group (ADRA1A, ADRA1B, ADRA2A, ADRA2B, ADRA2C, ADRB1, ADRB2, ADRB3, 132008113 [ADRA1D], 132021752 [ADRA1D]).
  Dopamine activates DRD1 group (DRD1, DRD2, DRD3, DRD4, DRD5).
  GHRL activates GHSR.
  KISS1 activates KISS1R.
  POMC activates MC1R group (MC1R, MC2R, MC3R, MC4R, MC5R).
  PRSS2 group (PRSS2, PLG, GZMA, 132014890 [PRSS1_2_3], 132014888 [PRSS1_2_3], 132014889 [PRSS1_2_3], 132008217 [F2], 132008408 [F2], 131998759 [CTSG]) activates F2R group (F2R, F2RL1, F2RL2, F2RL3).
  UTS2/UTS2B activates UTS2R.
  AVP/132022682 [AVP] activates AVPR1A/AVPR1B/AVPR2.
  Anandamide/2-Arachidonoylglycerol activates CNR1/CNR2.
  2-Acetyl-1-alkyl-sn-glycero-3-phosphocholine activates PTAFR.
  ADM group (ADM, ADM2, IAPP, 132010874 [CALC], 132010879 [CALC]) activates CALCR/CALCRL.
  CRH group (CRH, UCN, UCN2, UCN3) activates CRHR1/CRHR2.
  Calcitonin activates CALCR/CALCRL.
  SLURP1 group (SLURP1, SLURP2, LYPD6, LYPD6B, LYNX1, PATE2, PATE3, PATE1, 132019690 [PATE]) activates CHRNA1 group (CHRNA1, CHRNA2, CHRNA3, CHRNA4, CHRNA5, CHRNA6, CHRNA7, CHRNA9, CHRNA10, CHRNB1, CHRNB2, CHRNB3, CHRNB4, CHRND, CHRNE, CHRNG).
  N-Acetylaspartylglutamate activates GRIN1 group (GRIN1, GRIN2A, GRIN2B, GRIN2C, GRIN2D, GRIN3A, GRIN3B).
  4-Aminobutanoate activates GABRA3 group (GABRA3, GABRA4, GABRA2, GABRA6, GABRA1, GABRA5, GABRB1, GABRB3, GABRB2, GABRD, GABRE, GABRG1, GABRG3, GABRG2, GABRP, GABRR3, GABRR1, GABRR2, GABRQ).
  Acetylcholine activates CHRNA1 group.
  Serotonin activates HTR1F group (HTR1F, HTR1D, HTR1B, HTR1E, HTR1A, HTR2A, HTR2B, HTR2C, HTR4, HTR5A, HTR6, HTR7, 132013064 [HTR5]).
  Histamine activates HRH1 group (HRH1, HRH2, HRH3, HRH4).
  Tyramine/Tryptamine/Octopamine activates TAAR9 group (TAAR9, TAAR8, TAAR5, TAAR1, 132017364 [TAAR], 132017365 [TAAR], 132017367 [TAAR], 132017368 [TAAR]).
  MLN activates MLNR.
  NMU/NMS activates NMUR1/NMUR2.
  NPFF/NPVF activates NPFFR1/NPFFR2.
  PRLH activates PRLHR.
  PMCH activates MCHR1/MCHR2.
  GNRH1/132008129 [GNRH] activates GNRHR/132001417 [GNRHR].
  TRH activates TRHR/132022451 [TRHR].
  GIP activates GIPR.
  GCG activates GCGR.
  GCG activates GLP1R/GLP2R.
  ATP/UTP/ADP activates P2RX1 group (P2RX1, P2RX2, P2RX3, P2RX4, P2RX5, P2RX7, P2RX6).
  L-Glutamate activates GRIA1 group (GRIA1, GRIA2, GRIA4, GRIK1, GRIK2, GRIK3, GRIK4, GRIK5, GRID1, GRID2, GRIN1, GRIN2A, GRIN2B, GRIN2C, GRIN2D, GRIN3A, GRIN3B, 132006667 [GRIA3]).
  L-Aspartate activates GRIA1 group.
  L-Cysteate activates GRIA1 group.
  L-Homocysteic acid activates GRIA1 group.
  APELA activates APLNR.
  AGT activates AGTR1/AGTR2.
  APLN activates APLNR.
  NPY/PPY activates NPY1R group (NPY1R, NPY2R, NPY5R, GPR83, 132015278 [NPY4R]).
  NPB activates NPBWR1.
  NPS activates NPSR1.
  FSHB/CGA activates FSHR.
  LHB/CGA activates LHCGR.
  TSHB/CGA activates TSHR.
  GPHA2/GPHB5 activates TSHR.
  Melatonin activates MTNR1A/MTNR1B/GPR50.
  1-Acyl-sn-glycerol 3-phosphate activates LPAR4 group (LPAR4, LPAR1, LPAR2, LPAR3).
  GHRH activates GHRHR.
  PTH/PTH2 activates PTH1R/PTH2R.
  ADCYAP1 activates ADCYAP1R1.
  Glycine activates GLRA1 group (GLRA1, GLRA2, GLRA3, GLRB).
  beta-Alanine activates GLRA1 group.
  Taurine activates GLRA1 group.
  N-Arachidonyldopamine activates TRPV1.
  NMB/GRP activates NMBR/GRPR/BRS3.
  KNG1 activates BDKRB2.
  C3 activates C3AR1.
  Bombesin activates NMBR/GRPR/BRS3.
  NTS activates NTSR1/NTSR2.
  POMC group (POMC, PENK, PNOC, 132008062 [PDYN], 132022692 [PDYN]) activates OPRD1 group (OPRD1, OPRK1, OPRM1, OPRL1).
  QRFP activates QRFPR.
  Morphine activates OPRD1 group.
  Endomorphin-1/Endomorphin-2 activates OPRD1 group.
  Prostaglandin D2 activates PTGDR.
  Prostaglandin E2 activates PTGER1 group (PTGER1, PTGER2, PTGER3, PTGER4).
  Sphingosine 1-phosphate/Sphinganine 1-phosphate activates S1PR1 group (S1PR1, S1PR3, S1PR2, S1PR4, S1PR5).
  Leukotriene B4 activates LTB4R/LTB4R2.
  SCT activates SCTR.
  VIP activates VIPR1/VIPR2.
  N-Oleoyldopamine activates TRPV1.
  Anandamide activates TRPV1.
  Porphyrin activates TSPO2/TSPO.
  Palmitoylethanolamide activates TRPV1.
  C5 activates C5AR1.
  CCK activates CCKAR/CCKBR.
  VGF activates C3AR1.
  Lipoxin A4 activates FPR2.
  OXT/132022683 [OXT] activates OXTR.
  SST/CORT activates SSTR1 group (SSTR1, SSTR2, SSTR3, SSTR4, SSTR5).
  HCRT activates HCRTR1/HCRTR2.
  Prostaglandin F2alpha activates PTGFR.
  Prostaglandin I2 activates PTGIR.
  Thromboxane A2 activates TBXA2R.
  AGT activates MAS1.
  RLN1 group (RLN1, RLN3, INSL3, INSL5) activates RXFP1/RXFP2/RXFP3.
  L-Glutamate/L-Aspartate/L-Cysteate activates GRM1 group (GRM1, GRM2, GRM3, GRM4, GRM5, GRM6, GRM7, GRM8).
  132004499 [GH] activates GHR.
  Cortisol activates NR3C1.
  Triiodothyronine/Thyroxine activates THRA/THRB.
  EDN1/EDN2/EDN3 activates EDNRA/EDNRB.
  GAL/GALP activates GALR1/GALR2/GALR3.
  SPX activates GALR1/GALR2/GALR3.
  TAC1/TAC4 activates TACR1.
  TAC1 activates TACR2.
  TAC3 activates TACR3.
  Adenosine activates ADORA1 group (ADORA1, ADORA2A, ADORA2B, ADORA3).
  ATP/UTP/ADP activates P2RY2 group (P2RY2, P2RY1, P2RY4, P2RY6, LPAR6, LPAR4, GPR35, P2RY14, P2RY8, P2RY11, P2RY13, 132007852 [P2RY10]).
  Leukotriene C4/Leukotriene D4/Leukotriene E4 activates CYSLTR1/CYSLTR2.
  4-Aminobutanoate activates GABBR2/GABBR1/GPR156.
  LEP activates LEPR.
  PRL activates PRLR.
  Progesterone activates PGRMC1/PGRMC2.
  Progesterone activates PAQR6/PAQR9.
  Progesterone activates the complex of PGRMC1/PGRMC2 + TMEM97.

[Genes]
  CHRM1 (132019827): muscarinic acetylcholine receptor M1 [K04129]
  CHRM2 (132014913): muscarinic acetylcholine receptor M2 [K04130]
  CHRM3 (132015171): muscarinic acetylcholine receptor M3 [K04131]
  132008205: muscarinic acetylcholine receptor M4 [K04132]
  132008379: muscarinic acetylcholine receptor M4 [K04132]
  CHRM5 (131998679): muscarinic acetylcholine receptor M5 [K04133]
  ADRA1A (131999769): alpha-1A adrenergic receptor isoform X1 [K04135]
  ADRA1B (132028373): alpha-1B adrenergic receptor [K04136]
  132008113: alpha-1D adrenergic receptor [K04137]
  132021752: alpha-1D adrenergic receptor [K04137]
  ADRA2A (132016779): alpha-2A adrenergic receptor [K04138]
  ADRA2B (132021332): alpha-2B adrenergic receptor [K04139]
  ADRA2C (132014996): alpha-2C adrenergic receptor [K04140]
  ADRB1 (132015398): beta-1 adrenergic receptor [K04141]
  ADRB2 (132028308): beta-2 adrenergic receptor [K04142]
  ADRB3 (132006460): beta-3 adrenergic receptor [K04143]
  DRD1 (132027843): D(1A) dopamine receptor [K04144]
  DRD2 (132013000): D(2) dopamine receptor isoform X1 [K04145]
  DRD3 (132010189): D(3) dopamine receptor isoform X1 [K04146]
  DRD4 (132016443): D(4) dopamine receptor [K04147]
  DRD5 (132015124): D(1B) dopamine receptor [K05840]
  HRH1 (132009888): histamine H1 receptor isoform X1 [K04149]
  HRH2 (132028441): histamine H2 receptor isoform X1 [K04150]
  HRH3 (132022081): histamine H3 receptor [K04151]
  HRH4 (132022990): histamine H4 receptor [K04152]
  HTR1F (132010255): 5-hydroxytryptamine receptor 1F [K04153]
  HTR1D (132001755): 5-hydroxytryptamine receptor 1D [K04153]
  HTR1B (132018247): 5-hydroxytryptamine receptor 1B [K04153]
  HTR1E (132018690): 5-hydroxytryptamine receptor 1E [K04153]
  HTR1A (132027927): 5-hydroxytryptamine receptor 1A [K04153]
  HTR2A (132002551): 5-hydroxytryptamine receptor 2A [K04157]
  HTR2B (132013631): 5-hydroxytryptamine receptor 2B isoform X1 [K04157]
  HTR2C (132006958): 5-hydroxytryptamine receptor 2C [K04157]
  HTR4 (132027778): 5-hydroxytryptamine receptor 4 isoform X1 [K04160]
  HTR5A (132015532): 5-hydroxytryptamine receptor 5A isoform X1 [K04161]
  132013064: 5-hydroxytryptamine receptor 5B [K04161]
  HTR6 (132000966): LOW QUALITY PROTEIN: 5-hydroxytryptamine receptor 6 [K04162]
  HTR7 (132016614): 5-hydroxytryptamine receptor 7 isoform X1 [K04163]
  TAAR9 (132017362): LOW QUALITY PROTEIN: trace amine-associated receptor 9 [K05051]
  TAAR8 (132017363): LOW QUALITY PROTEIN: trace amine-associated receptor 8 [K05051]
  132017364: trace amine-associated receptor 7a-like [K05051]
  132017365: LOW QUALITY PROTEIN: trace amine-associated receptor 4-like [K05051]
  TAAR5 (132017366): trace amine-associated receptor 5 [K05051]
  132017367: LOW QUALITY PROTEIN: trace amine-associated receptor 3-like [K05051]
  132017368: trace amine-associated receptor 2 [K05051]
  TAAR1 (132018669): trace amine-associated receptor 1 [K05051]
  AGT (132016189): angiotensinogen [K09821]
  AGTR1 (132012148): type-1 angiotensin II receptor [K04166]
  AGTR2 (132006701): type-2 angiotensin II receptor [K04167]
  APLN (132007759): apelin [K05225]
  APELA (132013739): apelin receptor early endogenous ligand [K25355]
  APLNR (132021219): apelin receptor [K04174]
  NMB (132029066): neuromedin-B isoform X1 [K05223]
  GRP (132023961): gastrin-releasing peptide isoform X1 [K05224]
  NMBR (132017398): neuromedin-B receptor [K04168]
  GRPR (132007290): gastrin-releasing peptide receptor [K04169]
  BRS3 (132007531): bombesin receptor subtype-3 [K04170]
  KNG1 (132011953): kininogen-1 isoform X1 [K03898]
  BDKRB2 (132000240): B2 bradykinin receptor isoform X1 [K03916]
  C3 (132010864): complement C3 [K03990]
  C3AR1 (132019882): C3a anaphylatoxin chemotactic receptor [K04009]
  C5 (132024987): complement C5 [K03994]
  C5AR1 (132005322): C5a anaphylatoxin chemotactic receptor 1 [K04010]
  VGF (132026577): neurosecretory protein VGF [K25695]
  FPR2 (132005487): LOW QUALITY PROTEIN: N-formyl peptide receptor 2 [K04173]
  CCK (132009942): cholecystokinin [K05226]
  CCKAR (132015294): cholecystokinin receptor type A [K04194]
  CCKBR (132023541): LOW QUALITY PROTEIN: gastrin/cholecystokinin type B receptor [K04195]
  EDN1 (132017607): endothelin-1 [K16366]
  EDN2 (132001663): endothelin-2 [K16367]
  EDN3 (132022071): endothelin-3 isoform X1 [K05227]
  EDNRA (132000052): endothelin-1 receptor [K04197]
  EDNRB (132002518): endothelin receptor type B [K04198]
  GAL (132004855): galanin peptides [K05244]
  GALP (132005714): galanin-like peptide isoform X1 [K25482]
  SPX (132020304): spexin [K25694]
  GALR1 (132024000): galanin receptor type 1 [K04230]
  GALR2 (132003311): galanin receptor type 2 isoform X1 [K04231]
  GALR3 (132020464): galanin receptor type 3 [K04232]
  GHRL (132009887): appetite-regulating hormone isoform X1 [K05254]
  GHSR (132010082): growth hormone secretagogue receptor type 1 [K04284]
  KISS1 (132026167): metastasis-suppressor KiSS-1 [K23140]
  KISS1R (132010686): LOW QUALITY PROTEIN: kiSS-1 receptor [K08374]
  POMC (132022244): pro-opiomelanocortin [K05228]
  MC1R (132005090): melanocyte-stimulating hormone receptor [K04199]
  MC2R (132023883): adrenocorticotropic hormone receptor [K04200]
  MC3R (132022812): melanocortin receptor 3 [K04201]
  MC4R (132023967): melanocortin receptor 4 [K04202]
  MC5R (132023884): melanocortin receptor 5 [K04203]
  MLN (132017202): promotilin [K05265]
  MLNR (132002642): motilin receptor [K05266]
  NMU (132015655): neuromedin-U isoform X1 [K05249]
  NMS (132022601): neuromedin-S isoform X1 [K25690]
  NMUR1 (132012921): neuromedin-U receptor 1 [K05052]
  NMUR2 (132027799): neuromedin-U receptor 2 [K05053]
  NPFF (132019738): pro-FMRFamide-related neuropeptide FF [K05247]
  NPVF (132015008): pro-FMRFamide-related neuropeptide VF [K25692]
  NPFFR1 (132015232): neuropeptide FF receptor 1 [K04240]
  NPFFR2 (132002735): neuropeptide FF receptor 2 [K08375]
  NPS (132016497): neuropeptide S [K25691]
  NPSR1 (132014982): neuropeptide S receptor isoform X1 [K08376]
  NPY (132015015): pro-neuropeptide Y [K05232]
  PPY (132003841): pancreatic polypeptide prohormone [K05234]
  NPY1R (132000650): neuropeptide Y receptor type 1 [K04204]
  NPY2R (132013849): neuropeptide Y receptor type 2 [K04205]
  132015278: neuropeptide Y receptor type 4-2 [K04206]
  NPY5R (132000642): neuropeptide Y receptor type 5 [K04207]
  GPR83 (132025519): G-protein coupled receptor 83 [K04210]
  NPB (132004101): neuropeptide B [K05267]
  NPBWR1 (132013099): neuropeptides B/W receptor type 1 [K05268]
  NTS (132020537): neurotensin/neuromedin N [K05235]
  NTSR1 (132022092): neurotensin receptor type 1 [K04211]
  NTSR2 (132022207): neurotensin receptor type 2 isoform X1 [K04212]
  PENK (132013116): proenkephalin-A [K18832]
  132008062: proenkephalin-B-like [K15840]
  132022692: proenkephalin-B-like [K15840]
  PNOC (132013539): prepronociceptin [K25696]
  OPRD1 (132001928): delta-type opioid receptor [K04213]
  OPRK1 (132014014): kappa-type opioid receptor [K04214]
  OPRM1 (132018410): mu-type opioid receptor [K04215]
  OPRL1 (132022138): nociceptin receptor isoform X1 [K04216]
  QRFP (132024325): orexigenic neuropeptide QRFP [K25693]
  QRFPR (132014375): pyroglutamylated RF-amide peptide receptor [K08378]
  HCRT (132004102): hypocretin neuropeptide precursor [K05246]
  HCRTR1 (132001967): orexin/Hypocretin receptor type 1 [K04238]
  HCRTR2 (132017243): orexin receptor type 2 [K04239]
  132022683: oxytocin-neurophysin 1 [K05243]
  OXT (132008108): oxytocin-neurophysin 1 [K05243]
  OXTR (132009877): oxytocin receptor [K04229]
  SST (132010051): somatostatin [K05237]
  CORT (132001105): cortistatin [K05238]
  SSTR1 (131998795): somatostatin receptor type 1 isoform X1 [K04217]
  SSTR2 (132004371): somatostatin receptor type 2 [K04218]
  SSTR3 (132019254): somatostatin receptor type 3 [K04219]
  SSTR4 (132022643): somatostatin receptor type 4 [K04220]
  SSTR5 (132027253): somatostatin receptor type 5 [K04221]
  TAC1 (132015066): protachykinin-1 isoform X1 [K05239]
  TAC4 (132004021): tachykinin-4 isoform X1 [K05241]
  TACR1 (132021414): substance-P receptor [K04222]
  TACR2 (132016427): LOW QUALITY PROTEIN: substance-K receptor [K04223]
  TAC3 (132020783): tachykinin-3 [K05240]
  TACR3 (132014168): neuromedin-K receptor [K04224]
  UTS2 (132001805): urotensin-2 [K05248]
  UTS2B (132010038): LOW QUALITY PROTEIN: urotensin-2B [K24267]
  UTS2R (132004080): urotensin-2 receptor [K04241]
  132022682: vasopressin-neurophysin 2-copeptin [K05242]
  AVP (132008103): vasopressin-neurophysin 2-copeptin [K05242]
  AVPR1A (132019879): vasopressin V1a receptor [K04226]
  AVPR1B (132026179): vasopressin V1b receptor [K04227]
  AVPR2 (132007499): vasopressin V2 receptor [K04228]
  132008217: prothrombin [K01313; EC 3.4.21.5]
  132008408: prothrombin [K01313; EC 3.4.21.5]
  131998759: cathepsin G-like [K01319; EC 3.4.21.20]
  GZMA (132027908): granzyme A [K01352; EC 3.4.21.78]
  PLG (132018445): plasminogen [K01315; EC 3.4.21.7]
  132014890: serine protease 1-like [K01312; EC 3.4.21.4]
  PRSS2 (132015230): trypsin-2 [K01312; EC 3.4.21.4]
  132014888: serine protease 1 [K01312; EC 3.4.21.4]
  132014889: serine protease 1-like isoform X1 [K01312; EC 3.4.21.4]
  F2R (132028743): proteinase-activated receptor 1 [K03914]
  F2RL1 (132028744): proteinase-activated receptor 2 [K04234]
  F2RL2 (132028742): proteinase-activated receptor 3 [K04235]
  F2RL3 (132009748): proteinase-activated receptor 4 isoform X1 [K04236]
  PRLH (132013682): prolactin-releasing peptide [K05269]
  PRLHR (132015418): prolactin-releasing peptide receptor [K04314]
  PMCH (132019320): pro-MCH [K05229]
  MCHR1 (132020454): melanin-concentrating hormone receptor 1 [K04320]
  MCHR2 (132018703): melanin-concentrating hormone receptor 2 [K05054]
  FSHB (132010693): follitropin subunit beta [K05250]
  CGA (132017446): glycoprotein hormones alpha chain [K08522]
  FSHR (132022568): follicle-stimulating hormone receptor isoform X1 [K04247]
  LHB (132005873): lutropin subunit beta [K08521]
  LHCGR (132022569): lutropin-choriogonadotropic hormone receptor [K04248]
  TSHB (132000667): thyrotropin subunit beta [K05251]
  GPHA2 (132008428): glycoprotein hormone alpha-2 [K25483]
  GPHB5 (131998853): glycoprotein hormone beta-5 [K25484]
  TSHR (131998886): thyrotropin receptor [K04249]
  PTGDR (131998826): prostaglandin D2 receptor [K04332]
  PTGER1 (132011082): prostaglandin E2 receptor EP1 subtype [K04258]
  PTGER2 (131999946): prostaglandin E2 receptor EP2 subtype [K04259]
  PTGER3 (132001012): prostaglandin E2 receptor EP3 subtype isoform X1 [K04260]
  PTGER4 (132028268): prostaglandin E2 receptor EP4 subtype isoform X1 [K04261]
  PTGFR (132001946): prostaglandin F2-alpha receptor [K04262]
  PTGIR (132005200): prostacyclin receptor [K04263]
  TBXA2R (132010782): thromboxane A2 receptor [K04264]
  ADORA1 (132025624): adenosine receptor A1 [K04265]
  ADORA2A (132023859): adenosine receptor A2a [K04266]
  ADORA2B (132003952): adenosine receptor A2b [K04267]
  ADORA3 (132000647): adenosine receptor A3 isoform X1 [K04268]
  P2RY2 (132024188): P2Y purinoceptor 2 [K04269]
  P2RY1 (132012121): P2Y purinoceptor 1 [K04270]
  P2RY4 (132007441): P2Y purinoceptor 4 [K04271]
  P2RY6 (132024202): P2Y purinoceptor 6 isoform X1 [K04272]
  LPAR6 (132002996): lysophosphatidic acid receptor 6 [K04273]
  132007852: putative P2Y purinoceptor 10 [K04274]
  P2RY14 (132010137): P2Y purinoceptor 14 [K04299]
  P2RY8 (132006861): P2Y purinoceptor 8 [K08386]
  P2RY11 (132010959): P2Y purinoceptor 11 isoform X1 [K08387]
  P2RY13 (132010135): P2Y purinoceptor 13 [K08388]
  GPR35 (132013709): G-protein coupled receptor 35 [K04276]
  CNR1 (132018285): cannabinoid receptor 1 [K04277]
  CNR2 (132001777): cannabinoid receptor 2 [K04278]
  PTAFR (132001912): platelet-activating factor receptor [K04279]
  132008129: LOW QUALITY PROTEIN: progonadoliberin-2 [K05252]
  GNRH1 (132013434): progonadoliberin-1 [K05252]
  GNRHR (132015803): gonadotropin-releasing hormone receptor isoform X1 [K04280]
  132001417: LOW QUALITY PROTEIN: gonadotropin-releasing hormone II receptor-like [K04280]
  TRH (132009899): thyrotropin releasing hormone isoform X1 [K05253]
  132022451: thyrotropin-releasing hormone receptor-like [K04282]
  TRHR (132013242): thyrotropin-releasing hormone receptor [K04282]
  MTNR1A (132006523): melatonin receptor type 1A [K04285]
  MTNR1B (132018516): LOW QUALITY PROTEIN: melatonin receptor type 1B [K04286]
  GPR50 (132007503): melatonin-related receptor [K04287]
  LPAR1 (132024516): lysophosphatidic acid receptor 1 [K04289]
  LPAR2 (132011227): lysophosphatidic acid receptor 2 [K04291]
  LPAR3 (132001071): lysophosphatidic acid receptor 3 [K04294]
  LPAR4 (132007415): lysophosphatidic acid receptor 4 [K04275]
  S1PR1 (132001200): sphingosine 1-phosphate receptor 1 [K04288]
  S1PR2 (132010963): sphingosine 1-phosphate receptor 2 [K04292]
  S1PR3 (132024897): sphingosine 1-phosphate receptor 3 [K04290]
  S1PR4 (132010768): sphingosine 1-phosphate receptor 4 [K04293]
  S1PR5 (132010976): sphingosine 1-phosphate receptor 5 [K04295]
  LTB4R (131999407): leukotriene B4 receptor 1 [K04296]
  LTB4R2 (131999847): leukotriene B4 receptor 2 [K04297]
  MAS1 (132017520): proto-oncogene Mas [K04303]
  RLN1 (132024865): prorelaxin H1 [K21998]
  RLN3 (132011070): relaxin-3 [K22000]
  INSL3 (132009754): insulin-like 3 [K21999]
  INSL5 (132002067): LOW QUALITY PROTEIN: insulin-like peptide INSL5 [K22001]
  RXFP1 (132000783): relaxin receptor 1 [K04306]
  RXFP2 (132002954): relaxin receptor 2 [K04307]
  RXFP3 (132027745): relaxin-3 receptor 1 [K08397]
  CYSLTR1 (132006655): cysteinyl leukotriene receptor 1 [K04322]
  CYSLTR2 (132008327): LOW QUALITY PROTEIN: cysteinyl leukotriene receptor 2 [K04323]
  132010874: calcitonin gene-related peptide 1 [K12332]
  132010879: calcitonin receptor-stimulating peptide 1-like [K12332]
  ADM (132010922): pro-adrenomedullin isoform X1 [K12333]
  ADM2 (132019077): protein ADM2 [K25343]
  IAPP (132020631): islet amyloid polypeptide [K08039]
  CALCR (132015087): calcitonin receptor [K04576]
  CALCRL (132013372): calcitonin gene-related peptide type 1 receptor isoform X1 [K04577]
  CRH (132013130): corticoliberin [K05256]
  UCN (132022256): urocortin [K23142]
  UCN2 (132009791): urocortin-2 [K05257]
  UCN3 (132020855): urocortin-3 [K05257]
  CRHR1 (132004276): corticotropin-releasing factor receptor 1 isoform X1 [K04578]
  CRHR2 (132015828): corticotropin-releasing factor receptor 2 isoform X1 [K04579]
  GIP (132004063): gastric inhibitory polypeptide [K05258]
  GIPR (132005383): gastric inhibitory polypeptide receptor isoform X1 [K04580]
  GCG (132012975): pro-glucagon [K05259]
  GCGR (132003998): glucagon receptor isoform X1 [K04583]
  GLP1R (132017312): glucagon-like peptide 1 receptor [K04581]
  GLP2R (132003736): glucagon-like peptide 2 receptor [K04582]
  GHRH (132022742): somatoliberin [K05260]
  GHRHR (132014990): growth hormone-releasing hormone receptor [K04584]
  PTH (132010894): parathyroid hormone [K05261]
  PTH2 (132005086): tuberoinfundibular peptide of 39 residues [K23143]
  PTH1R (132011255): parathyroid hormone/parathyroid hormone-related peptide receptor isoform X1 [K04585]
  PTH2R (132012858): parathyroid hormone 2 receptor isoform X1 [K04586]
  ADCYAP1 (132023906): LOW QUALITY PROTEIN: pituitary adenylate cyclase-activating polypeptide [K05262]
  ADCYAP1R1 (132015817): pituitary adenylate cyclase-activating polypeptide type I receptor isoform X1 [K04587]
  SCT (132016454): secretin [K05263]
  SCTR (132013955): secretin receptor isoform X1 [K04588]
  VIP (132017508): VIP peptides [K05264]
  VIPR1 (132011709): vasoactive intestinal polypeptide receptor 1 isoform X1 [K04589]
  VIPR2 (132015512): vasoactive intestinal polypeptide receptor 2 [K04590]
  GRM1 (132018219): metabotropic glutamate receptor 1 isoform X1 [K04603]
  GRM2 (132011375): metabotropic glutamate receptor 2 [K04605]
  GRM3 (132015982): metabotropic glutamate receptor 3 isoform X1 [K04606]
  GRM4 (132017895): metabotropic glutamate receptor 4 isoform X1 [K04607]
  GRM5 (132012077): metabotropic glutamate receptor 5 [K04604]
  GRM6 (132028058): metabotropic glutamate receptor 6 [K04608]
  GRM7 (132011522): metabotropic glutamate receptor 7 isoform X1 [K04609]
  GRM8 (132015742): metabotropic glutamate receptor 8 isoform X1 [K04610]
  GABBR2 (132024571): gamma-aminobutyric acid type B receptor subunit 2 [K04615]
  GABBR1 (132017739): gamma-aminobutyric acid type B receptor subunit 1 isoform X1 [K04615]
  GPR156 (132012194): probable G-protein coupled receptor 156 [K04617]
  PAQR6 (132025864): membrane progestin receptor delta [K26169]
  PAQR9 (132012165): membrane progestin receptor epsilon [K26170]
  GRIN1 (132024208): glutamate receptor ionotropic, NMDA 1 isoform X1 [K05208]
  GRIN2A (132026908): glutamate receptor ionotropic, NMDA 2A [K05209]
  GRIN2B (132020616): glutamate receptor ionotropic, NMDA 2B [K05210]
  GRIN2C (132004461): glutamate receptor ionotropic, NMDA 2C isoform X1 [K05211]
  GRIN2D (132005170): glutamate receptor ionotropic, NMDA 2D [K05212]
  GRIN3A (132024546): glutamate receptor ionotropic, NMDA 3A [K05213]
  GRIN3B (132010691): LOW QUALITY PROTEIN: glutamate receptor ionotropic, NMDA 3B [K05214]
  GABRA3 (132007680): gamma-aminobutyric acid receptor subunit alpha-3 [K05175]
  GABRA4 (132015571): gamma-aminobutyric acid receptor subunit alpha-4 [K05175]
  GABRA2 (132005870): gamma-aminobutyric acid receptor subunit alpha-2 isoform X1 [K05175]
  GABRA6 (132028385): gamma-aminobutyric acid receptor subunit alpha-6 isoform X1 [K05175]
  GABRA1 (132028386): gamma-aminobutyric acid receptor subunit alpha-1 [K05175]
  GABRA5 (132029120): gamma-aminobutyric acid receptor subunit alpha-5 [K05175]
  GABRB1 (132015578): gamma-aminobutyric acid receptor subunit beta-1 [K05181]
  GABRB3 (131999127): gamma-aminobutyric acid receptor subunit beta-3 isoform X1 [K05181]
  GABRB2 (132028384): gamma-aminobutyric acid receptor subunit beta-2 isoform X1 [K05181]
  GABRD (132001061): gamma-aminobutyric acid receptor subunit delta [K05184]
  GABRE (132006849): gamma-aminobutyric acid receptor subunit epsilon [K05185]
  GABRG1 (132005854): gamma-aminobutyric acid receptor subunit gamma-1 isoform X1 [K05186]
  GABRG3 (131999128): gamma-aminobutyric acid receptor subunit gamma-3 [K05186]
  GABRG2 (132028387): gamma-aminobutyric acid receptor subunit gamma-2 isoform X1 [K05186]
  GABRP (132027827): gamma-aminobutyric acid receptor subunit pi [K05189]
  GABRR3 (132010246): gamma-aminobutyric acid receptor subunit rho-3 [K05190]
  GABRR1 (132017454): gamma-aminobutyric acid receptor subunit rho-1 [K05190]
  GABRR2 (132017455): gamma-aminobutyric acid receptor subunit rho-2 [K05190]
  GABRQ (132007573): gamma-aminobutyric acid receptor subunit theta [K05192]
  SLURP1 (132014342): secreted Ly-6/uPAR-related protein 1 [K23681]
  SLURP2 (132013304): secreted Ly-6/uPAR domain-containing protein 2 [K23682]
  LYPD6 (132013035): ly6/PLAUR domain-containing protein 6 [K25367]
  LYPD6B (132013896): ly6/PLAUR domain-containing protein 6B [K25368]
  LYNX1 (132013303): ly-6/neurotoxin-like protein 1 [K25369]
  PATE2 (132019642): prostate and testis expressed protein 2 [K25370]
  132019690: prostate and testis expressed protein 13-like [K25370]
  PATE3 (132012295): prostate and testis expressed protein 3 [K25370]
  PATE1 (132012304): prostate and testis expressed protein 1 [K25370]
  CHRNA1 (132014481): acetylcholine receptor subunit alpha [K04803]
  CHRNA2 (132013603): neuronal acetylcholine receptor subunit alpha-2 [K04804]
  CHRNA3 (131998943): neuronal acetylcholine receptor subunit alpha-3 [K04805]
  CHRNA4 (132022840): neuronal acetylcholine receptor subunit alpha-4 [K04806]
  CHRNA5 (131998945): neuronal acetylcholine receptor subunit alpha-5 [K04807]
  CHRNA6 (132006310): neuronal acetylcholine receptor subunit alpha-6 [K04808]
  CHRNA7 (132029112): neuronal acetylcholine receptor subunit alpha-7 [K04809]
  CHRNA9 (132000326): neuronal acetylcholine receptor subunit alpha-9 [K04810]
  CHRNA10 (132023683): neuronal acetylcholine receptor subunit alpha-10 isoform X1 [K04811]
  CHRNB1 (132004548): acetylcholine receptor subunit beta isoform X1 [K04812]
  CHRNB2 (132025930): neuronal acetylcholine receptor subunit beta-2 [K04813]
  CHRNB3 (132006453): neuronal acetylcholine receptor subunit beta-3 [K04814]
  CHRNB4 (132029048): neuronal acetylcholine receptor subunit beta-4 [K04815]
  CHRND (132012927): acetylcholine receptor subunit delta isoform X1 [K04816]
  CHRNE (132004471): acetylcholine receptor subunit epsilon isoform X1 [K04817]
  CHRNG (132012928): acetylcholine receptor subunit gamma [K04818]
  P2RX1 (132003472): P2X purinoceptor 1 [K05215]
  P2RX2 (132023781): P2X purinoceptor 2 isoform X1 [K05216]
  P2RX3 (132021191): P2X purinoceptor 3 [K05217]
  P2RX4 (132023136): P2X purinoceptor 4 [K05218]
  P2RX5 (132003710): P2X purinoceptor 5 isoform X1 [K05219]
  P2RX7 (132023137): P2X purinoceptor 7 [K05220]
  P2RX6 (132023873): P2X purinoceptor 6 [K05221]
  GRIA1 (132028345): glutamate receptor 1 isoform X1 [K05197]
  GRIA2 (132000814): glutamate receptor 2 isoform X1 [K05198]
  132006667: glutamate receptor 3 [K05199]
  GRIA4 (132028857): glutamate receptor 4 isoform X1 [K05200]
  GRIK1 (132012340): glutamate receptor ionotropic, kainate 1 isoform X1 [K05201]
  GRIK2 (132018320): glutamate receptor ionotropic, kainate 2 isoform X1 [K05202]
  GRIK3 (132002215): glutamate receptor ionotropic, kainate 3 [K05203]
  GRIK4 (132026863): glutamate receptor ionotropic, kainate 4 isoform X1 [K05204]
  GRIK5 (132005430): glutamate receptor ionotropic, kainate 5 isoform X1 [K05205]
  GRID1 (132016559): glutamate receptor ionotropic, delta-1 isoform X1 [K05206]
  GRID2 (132026296): glutamate receptor ionotropic, delta-2 [K05207]
  GLRA1 (132027518): glycine receptor subunit alpha-1 [K05193]
  GLRA2 (132006717): glycine receptor subunit alpha-2 isoform X1 [K05194]
  GLRA3 (132013492): glycine receptor subunit alpha-3 isoform X1 [K05195]
  GLRB (132000844): glycine receptor subunit beta [K05196]
  TRPV1 (132003809): transient receptor potential cation channel subfamily V member 1 isoform X1 [K05222]
  TSPO2 (132018080): translocator protein 2 isoform X1 [K05770]
  TSPO (132019141): translocator protein [K05770]
  NR3C1 (132028625): glucocorticoid receptor isoform X1 [K05771]
  132004499: somatotropin [K05438]
  GHR (132028281): growth hormone receptor isoform X1 [K05080]
  THRA (132003943): thyroid hormone receptor alpha [K05547]
  THRB (132011750): thyroid hormone receptor beta isoform X1 [K08362]
  LEP (132014942): leptin [K05424]
  LEPR (132000975): leptin receptor isoform X1 [K05062]
  PRL (132017641): prolactin isoform X1 [K05439]
  PRLR (132028242): prolactin receptor [K05081]
  PGRMC1 (132009345): membrane-associated progesterone receptor component 1 [K17278]
  PGRMC2 (132002982): membrane-associated progesterone receptor component 2 [K17278]
  TMEM97 (132003583): sigma intracellular receptor 2 [K26171]

[Compounds on the reference map, across all species]
ATP; ADP; UDP; L-Glutamate; Glycine; L-Aspartate; UTP; beta-Alanine; Adenosine; Taurine; 4-Aminobutanoate; Histamine; Tryptamine; Progesterone; Tyramine; L-Cysteate; L-Noradrenaline; Prostaglandin E2; Prostaglandin F2alpha; 1-Acyl-sn-glycerol 3-phosphate; Prostaglandin D2; Cortisol; Serotonin; L-Adrenaline; Sphinganine 1-phosphate; Prostaglandin I2; Morphine; Melatonin; Thyroxine; Acetylcholine; Leukotriene B4; Leukotriene C4; Thromboxane A2; Triiodothyronine; Dopamine; Octopamine; 2-Acetyl-1-alkyl-sn-glycero-3-phosphocholine; Porphyrin; Leukotriene D4; Leukotriene E4; Sphingosine 1-phosphate; Lipoxin A4; Calcitonin; Anandamide; N-Acetylaspartylglutamate; N-Arachidonyldopamine; N-Oleoyldopamine; 2-Arachidonoylglycerol; Endomorphin-1; Endomorphin-2; Bombesin; L-Homocysteic acid; Palmitoylethanolamide

This pathway is Neuroactive ligand-receptor interaction - Mustela nigripes (black-footed ferret).
KEGG pathway mnp04080
Class: Environmental Information Processing > Signaling molecules and interaction
